# Arginine and proline metabolism - Thomasclavelia ramosa
KEGG pathway erm00330
Organism: Thomasclavelia ramosa (Prokaryotes > Bacteria > other Bacillota > Thomasclavelia)
Genes are placed on KEGG's reference pathway by orthology. The organism may not use every step.
Class: Metabolism > Amino acid metabolism

Polyamine biosynthesis, arginine => agmatine => putrescine => spermidine (module M00133, complete in this genome)
Step 1: L-Arginine => Agmatine. L-Arginine <=> Agmatine + CO2 (R00566, EC 4.1.1.19). Catalysed by arginine decarboxylase: EYR00_00645.
Step 2: Agmatine => Putrescine. Agmatine + H2O <=> Putrescine + Urea (R01157, EC 3.5.3.11). Catalysed by agmatinase: speB (EYR00_00655).
Step 3: New starting compound: S-Adenosyl-L-methionine => S-Adenosylmethioninamine. S-Adenosyl-L-methionine + H+ <=> S-Adenosylmethioninamine + CO2 (R00178, EC 4.1.1.50). Catalysed by S-adenosylmethionine decarboxylase: EYR00_00640.
Step 4: S-Adenosylmethioninamine + Putrescine => Spermidine. S-Adenosylmethioninamine + Putrescine <=> 5'-Methylthioadenosine + Spermidine (R01920, EC 2.5.1.16). Catalysed by spermidine synthase: EYR00_00650.

Proline biosynthesis, glutamate => proline (module M00015, complete in this genome)
Step 1: L-Glutamate => L-Glutamyl 5-phosphate. ATP + L-Glutamate <=> ADP + L-Glutamyl 5-phosphate (R00239, EC 2.7.2.11). Catalysed by glutamate 5-kinase: proB (EYR00_08280).
Step 2: L-Glutamyl 5-phosphate => L-Glutamate 5-semialdehyde. L-Glutamate 5-semialdehyde + Orthophosphate + NADP+ <=> L-Glutamyl 5-phosphate + NADPH + H+ (R03313, EC 1.2.1.41). Catalysed by glutamate-5-semialdehyde dehydrogenase: EYR00_08275.
Step 3: L-Glutamate 5-semialdehyde <=> (S)-1-Pyrroline-5-carboxylate. L-Glutamate 5-semialdehyde <=> (S)-1-Pyrroline-5-carboxylate + H2O (R03314). Non-enzymatic.
Step 4: (S)-1-Pyrroline-5-carboxylate <=> L-Proline. L-Proline + NADP+ <=> (S)-1-Pyrroline-5-carboxylate + NADPH + H+ (R01251, EC 1.5.1.2). Catalysed by pyrroline-5-carboxylate reductase: proC (EYR00_10020).

Further reactions
(S)-1-Pyrroline-5-carboxylate <=> L-Proline. L-Proline + NAD+ <=> (S)-1-Pyrroline-5-carboxylate + NADH + H+ (R01248, EC 1.5.1.2). Catalysed by pyrroline-5-carboxylate reductase: proC.
Agmatine => N1-[(S)-3-amino-3-carboxypropyl]agmatine. N1-[(S)-3-amino-3-carboxypropyl]agmatine + NADP+ + H2O <=> Agmatine + L-Aspartate 4-semialdehyde + NADPH + H+ (R13291, EC 1.5.1.55). Catalysed by carboxyaminopropylagmatine dehydrogenase: EYR00_00660.
N1-[(S)-3-amino-3-carboxypropyl]agmatine => N1-(3-Aminopropyl)agmatine. N1-[(S)-3-amino-3-carboxypropyl]agmatine <=> N1-(3-Aminopropyl)agmatine + CO2 (R13284, EC 4.1.1.127). Catalysed by carboxyaminopropylagmatine decarboxylase: nspC (EYR00_00665).
L-1-Pyrroline-3-hydroxy-5-carboxylate => Hydroxyproline. Hydroxyproline + NAD+ <=> L-1-Pyrroline-3-hydroxy-5-carboxylate + NADH + H+ (R03291, EC 1.5.1.2). Catalysed by pyrroline-5-carboxylate reductase: proC.
L-1-Pyrroline-3-hydroxy-5-carboxylate => Hydroxyproline. Hydroxyproline + NADP+ <=> L-1-Pyrroline-3-hydroxy-5-carboxylate + NADPH + H+ (R03293, EC 1.5.1.2). Catalysed by pyrroline-5-carboxylate reductase: proC.

Modules complete in this genome
Polyamine biosynthesis, arginine => agmatine => putrescine => spermidine (M00133)
Proline biosynthesis, glutamate => proline (M00015)
